Pathway: Tryptophan metabolism - Actinoplanes sichuanensis
KEGG pathway asic00380
Organism: Actinoplanes sichuanensis (Prokaryotes > Bacteria > Actinomycetota > Actinoplanes)
Genes are placed on KEGG's reference pathway by orthology. The organism may not use every step.
Class: Metabolism > Amino acid metabolism

Reactions:
  L-Tryptophan => L-Formylkynurenine. L-Tryptophan + Oxygen <=> L-Formylkynurenine (R00678, EC 1.13.11.11). Catalysed by tryptophan 2,3-dioxygenase: Q0Z83_104060.
  3-Hydroxy-L-kynurenine => 3-Hydroxyanthranilate. 3-Hydroxy-L-kynurenine + H2O <=> 3-Hydroxyanthranilate + L-Alanine (R02668, EC 3.7.1.3). Catalysed by kynureninase: Q0Z83_104070.
  2-Aminomuconate semialdehyde => 2-Aminomuconate. 2-Aminomuconate semialdehyde + NAD+ + H2O <=> 2-Aminomuconate + H+ + NADH (R03889, EC 1.2.1.32). Catalysed by aminomuconate-semialdehyde/2-hydroxymuconate-6-semialdehyde dehydrogenase: Q0Z83_068140.
  3-Hydroxyanthranilate => Cinnavalininate. 2 3-Hydroxyanthranilate + 4 Oxygen <=> Cinnavalininate + 2 Superoxide + 2 Hydrogen peroxide + 2 H+ (R02670, EC 1.11.1.21, 1.11.1.6). Catalysed by catalase: catB (Q0Z83_046150); catalase-peroxidase: katG_1 (Q0Z83_050520), katG_2 (Q0Z83_083240).
  Indole-3-acetaldehyde => Indole-3-acetate. Indole-3-acetaldehyde + NAD+ + H2O <=> Indole-3-acetate + NADH + H+ (R02678, EC 1.2.1.3). Catalysed by aldehyde dehydrogenase (NAD+): Q0Z83_095180, Q0Z83_095930, Q0Z83_019450, Q0Z83_065000.
  (Indol-3-yl)acetamide => Indole-3-acetate. (Indol-3-yl)acetamide + H2O <=> Indole-3-acetate + Ammonia (R03096, EC 3.5.1.4). Catalysed by amidase: Q0Z83_002300, Q0Z83_024910, Q0Z83_080020.
  L-Formylkynurenine => Formylanthranilate. L-Formylkynurenine + H2O <=> Formylanthranilate + L-Alanine (R03936, EC 3.7.1.3). Catalysed by kynureninase: Q0Z83_104070.
  L-Kynurenine => Anthranilate. L-Kynurenine + H2O <=> Anthranilate + L-Alanine (R00987, EC 3.7.1.3). Catalysed by kynureninase: Q0Z83_104070.
  3-Hydroxykynurenamine => 4,8-Dihydroxyquinoline. 3-Hydroxykynurenamine + Oxygen <=> 4,8-Dihydroxyquinoline + Ammonia + Hydrogen peroxide (R04907, EC 1.4.3.4). Catalysed by monoamine oxidase: Q0Z83_003610.
  2-Oxoadipate => Glutaryl-CoA. 2-Oxoadipate + CoA + NAD+ <=> Glutaryl-CoA + CO2 + NADH + H+ (R01933, EC 1.2.1.-). Catalysed by dihydrolipoyl dehydrogenase: lpdA (Q0Z83_073510).
  Glutaryl-CoA => Crotonoyl-CoA. Glutaryl-CoA + Electron-transferring flavoprotein <=> Crotonoyl-CoA + Reduced electron-transferring flavoprotein + CO2 (R02488, EC 1.3.8.6). Catalysed by glutaryl-CoA dehydrogenase: Q0Z83_103090, Q0Z83_004470.
  Crotonoyl-CoA => (S)-3-Hydroxybutanoyl-CoA. (S)-3-Hydroxybutanoyl-CoA <=> Crotonoyl-CoA + H2O (R03026, EC 4.2.1.17). Catalysed by enoyl-CoA hydratase: Q0Z83_098420; 3-hydroxyacyl-CoA dehydrogenase / enoyl-CoA hydratase / 3-hydroxybutyryl-CoA epimerase: Q0Z83_109460.
  (S)-3-Hydroxybutanoyl-CoA => Acetoacetyl-CoA. (S)-3-Hydroxybutanoyl-CoA + NAD+ <=> Acetoacetyl-CoA + NADH + H+ (R01975, EC 1.1.1.35). Catalysed by 3-hydroxyacyl-CoA dehydrogenase / enoyl-CoA hydratase / 3-hydroxybutyryl-CoA epimerase: Q0Z83_109460.
  Acetoacetyl-CoA => Acetyl-CoA. 2 Acetyl-CoA <=> CoA + Acetoacetyl-CoA (R00238, EC 2.3.1.9). Catalysed by acetyl-CoA C-acetyltransferase: Q0Z83_098230, Q0Z83_109470, Q0Z83_002660, Q0Z83_034300, Q0Z83_036320, Q0Z83_065060, Q0Z83_065330, Q0Z83_065440, Q0Z83_080190.
  5-Hydroxykynurenamine => 4,6-Dihydroxyquinoline. 5-Hydroxykynurenamine + H2O + Oxygen <=> 4,6-Dihydroxyquinoline + Ammonia + Hydrogen peroxide + H2O (R04908, EC 1.4.3.4). Catalysed by monoamine oxidase: Q0Z83_003610.
  Serotonin => 5-Hydroxyindoleacetaldehyde. Serotonin + H2O + Oxygen <=> 5-Hydroxyindoleacetaldehyde + Ammonia + Hydrogen peroxide (R02908, EC 1.4.3.4). Catalysed by monoamine oxidase: Q0Z83_003610.
  5-Hydroxyindoleacetaldehyde => 5-Hydroxyindoleacetate. 5-Hydroxyindoleacetaldehyde + NAD+ + H2O <=> 5-Hydroxyindoleacetate + H+ + NADH (R04903, EC 1.2.1.3). Catalysed by aldehyde dehydrogenase (NAD+): Q0Z83_095180, Q0Z83_095930, Q0Z83_019450, Q0Z83_065000.
  Melatonin => 6-Hydroxymelatonin. Melatonin + [Reduced NADPH---hemoprotein reductase] + Oxygen <=> 6-Hydroxymelatonin + [Oxidized NADPH---hemoprotein reductase] + H2O (R03629, EC 1.14.14.1). Catalysed by cytochrome P450 / NADPH-cytochrome P450 reductase: Q0Z83_107350, cypB (Q0Z83_038190).
  Tryptamine => Indole-3-acetaldehyde. Tryptamine + H2O + Oxygen <=> Indole-3-acetaldehyde + Ammonia + Hydrogen peroxide (R02173, EC 1.4.3.4). Catalysed by monoamine oxidase: Q0Z83_003610.
